One subsystem of KBase model GCF_000219355.1, a genome-scale metabolic model of Candidatus Midichloria mitochondrii IricVA: 10 reactions.
The model file names no subsystems; reactions are grouped by the subsystem or pathway that their identifiers have in BiGG, VMH, KEGG or MetaCyc, so a group may be only a fragment of its pathway.

1. LPS heptose kinase I (LPS core synthesis)
   ATP + heptosyl-heptosyl-kdo2-lipidA → ADP + 4 H+ + phospho-heptosyl-heptosyl-kdo2-lipidA  (cytosol)

2. heptosyltransferase III (LPS core synthesis)
   ADP-L-glycero-D-manno-heptose + phospho-heptosyl-heptosyl-kdo2-lipidA → ADP + heptosyl-phospho-heptosyl-heptosyl-kdo2-lipidA  (cytosol)

3. LPS heptose kinase II (LPS core synthesis)
   ATP + heptosyl-phospho-heptosyl-heptosyl-kdo2-lipidA → ADP + H+ + phospho-heptosyl-phospho-heptosyl-heptosyl-kdo2-lipidA  (cytosol)

4. 3-deoxy-D-manno-octulosonic acid transferase III (LPS core biosynthesis)
   CMP-KDO + phospho-heptosyl-phospho-heptosyl-heptosyl-kdo2-lipidA → CMP + H+ + kdo-phospho-heptosyl-phospho-heptosyl-heptosyl-kdo2-lipidA  (cytosol)

5. rhamnosyltransferase I (LPS core biosynthesis)
   4 H+ + dTDP-rhamnose + kdo-phospho-heptosyl-phospho-heptosyl-heptosyl-kdo2-lipidA → dTDP + inner core oligosaccharide lipid A  (cytosol)

6. glucosyltransferase I (LPS core synthesis)
   UDP-glucose + inner core oligosaccharide lipid A → UDP + 4 H+ + glucosyl-inner core oligosaccharide lipid A  (cytosol)

7. galactosyltransferase I (LPS core synthesis)
   UDP-glucose + glucosyl-inner core oligosaccharide lipid A → UDP + galactosyl-glucosyl-inner core oligosaccharide lipid A  (cytosol)

8. glucosyltransferase II (LPS core synthesis)
   UDP-glucose + galactosyl-glucosyl-inner core oligosaccharide lipid A → UDP + glucosyl-galactosyl-glucosyl-inner core oligosaccharide lipid A  (cytosol)

9. glucosyltransferase III (LPS core synthesis)
   UDP-glucose + glucosyl-galactosyl-glucosyl-inner core oligosaccharide lipid A → UDP + glucosyl-glucosyl-galactosyl-glucosyl-inner core oligosaccharide lipid A  (cytosol)

10. heptosyltransferase IV (LPS core synthesis)
   ADP-L-glycero-D-manno-heptose + glucosyl-glucosyl-galactosyl-glucosyl-inner core oligosaccharide lipid A → ADP + core oligosaccharide lipid A  (cytosol)

Subsystem: Lipopolysaccharide Biosynthesis / Recycling